One subsystem of EMBL GEMs Synechococcus elongatus PCC 6301, a genome-scale metabolic model of Synechococcus elongatus PCC 6301: 15 reactions and 9 genes.
The model file names no subsystems; reactions are grouped by the subsystem or pathway that their identifiers have in BiGG, VMH, KEGG or MetaCyc, so a group may be only a fragment of its pathway.

- D-Arabinose 5-phosphate + H2O + Phosphoenolpyruvate -> 3-Deoxy-D-manno-octulosonate 8-phosphate + Phosphate in the cytosol. 3-deoxy -D-manno-octulosonic -acid 8-phosphate synthase (EC 2.5.1.55), encoded by WP_011244121.1.
- H2O + 3-Deoxy-D-manno-octulosonate 8-phosphate -> 3-Deoxy-D-manno-2-octulosonate + Phosphate in the cytosol. 3-deoxy-manno-octulosonate-8-phosphatase (EC 3.1.3.45), encoded by PCC6301pg_RS11830 [WP_011244122_1].
- CTP + 3-Deoxy-D-manno-2-octulosonate -> CMP-3-deoxy-D-manno-octulosonate + Diphosphate in the cytosol. 3-deoxy-manno-octulosonate cytidylyltransferase (EC 2.7.7.38), encoded by kdsB [WP_011244120_1].
- CMP-3-deoxy-D-manno-octulosonate + 2,3,2'3'-Tetrakis(beta-hydroxymyristoyl)-D-glucosaminyl-1,6-beta-D-glucosamine 1,4'-bisphosphate -> CMP + H+ + KDO-lipid IV(A) in the cytosol. 3-deoxy-D-manno-octulosonic acid transferase (EC 2.4.99.12), no gene assigned.
- CMP-3-deoxy-D-manno-octulosonate + KDO-lipid IV(A) -> CMP + H+ + KDO(2)-lipid IV(A) in the cytosol. 3-deoxy-D-manno-octulosonic acid transferase (EC 2.4.99.13), no gene assigned.
- Undecaprenyl phosphate + UDPgalactose -> UMP + Undecaprenyl-diphosphate-galactose in the cytosol. Galactosyltransferase LPS O antigen biosynthesis, no gene assigned.
- DTDP-L-rhamnose + Undecaprenyl-diphosphate-galactose -> DTDP + H+ + Undecaprenyl-diphosphate-galactose-rhamnose in the cytosol. Rhamnosyl transferase LPS O antigen biosynthesis, no gene assigned.
- GDP-D-mannose + Undecaprenyl-diphosphate-galactose-rhamnose -> GDP + H+ + Undecaprenyl-diphosphate-galactose-rhamnose-mannose in the cytosol. Mannosyl transferase LPS O antigen biosynthesis, no gene assigned.
- Undecaprenyl-diphosphate-galactose-rhamnose-mannose + CDP-abequose -> CDP + H+ + Undecaprenyl diphosphate galactose-rhamnose-mannose-abequose in the cytosol. Abequosyl transferase LPS O antigen biosynthesis, no gene assigned.
- (R)-3-Hydroxytetradecanoyl-[acyl-carrier protein] + UDP-N-acetyl-D-glucosamine <-> Acyl carrier protein + UDP-3-O-(3-hydroxytetradecanoyl)-N-acetylglucosamine in the cytosol. UDP-N-acetylglucosamine acyltransferase (EC 2.3.1.129), encoded by WP_011242923.1 or lpxA [WP_011244044_1].
- H2O + UDP-3-O-(3-hydroxytetradecanoyl)-N-acetylglucosamine -> Acetate + UDP-3-O-(3-hydroxytetradecanoyl)-D-glucosamine in the cytosol. UDP-3-O-acetylglucosamine deacetylase (EC 3.5.1.108), encoded by lpxC [WP_011242925_1].
- (R)-3-Hydroxytetradecanoyl-[acyl-carrier protein] + UDP-3-O-(3-hydroxytetradecanoyl)-D-glucosamine -> Acyl carrier protein + H+ + UDP-2,3-bis(3-hydroxytetradecanoyl)glucosamine in the cytosol. UDP-3-O-(3-hydroxymyristoyl)glucosamine acyltransferase (EC 2.3.1.191), encoded by lpxD [WP_011242421_1].
- 2,3-Bis(3-hydroxytetradecanoyl)-beta-D-glucosaminyl 1-phosphate + UDP-2,3-bis(3-hydroxytetradecanoyl)glucosamine -> H+ + Lipid A Disaccharide + UDP in the cytosol. Lipid A disaccaride synthase (EC 2.4.1.182), encoded by WP_011242492.1 or WP_011242922.1.
- ATP + Lipid A Disaccharide -> ADP + H+ + 2,3,2'3'-Tetrakis(beta-hydroxymyristoyl)-D-glucosaminyl-1,6-beta-D-glucosamine 1,4'-bisphosphate in the cytosol. Tetraacyldisaccharide 4'kinase (EC 2.7.1.130), no gene assigned.
- H2O + UDP-2,3-bis(3-hydroxytetradecanoyl)glucosamine -> 2 H+ + 2,3-Bis(3-hydroxytetradecanoyl)-beta-D-glucosaminyl 1-phosphate + UMP in the cytosol. UDP-sugar hydrolase (EC 3.6.1.54), no gene assigned.

Genes: kdsB, PCC6301pg_RS11830, WP_011244121.1, WP_011242492.1, WP_011242922.1, lpxD, WP_011242923.1, lpxA, lpxC

Subsystem: Lipopolysaccharide Biosynthesis / Recycling